Tetrahydrofolate interconversion in Shewanella psychrophila

Class: One-carbon metabolism. Proteins placed by automatic annotation (unreviewed entries).

Member: glycine hydroxymethyltransferase (EC 2.1.2.1). Genes: glyA (Sps_00701, A0A1S6HK28), glyA (Sps_00695, A0A1S6HK55), glyA (Sps_04127, A0A1S6HUK4)
  (6R)-5,10-methylene-5,6,7,8-tetrahydrofolate + glycine + H2O = (6S)-5,6,7,8-tetrahydrofolate + L-serine [RHEA:15481]
Member: methylenetetrahydrofolate reductase (NADH) (EC 1.5.1.54); methylenetetrahydrofolate reductase [NAD(P)H] (EC 1.5.1.20). Genes: Sps_02954 (A0A1S6HRH5)
  (6S)-5-methyl-5,6,7,8-tetrahydrofolate + NAD(+) = (6R)-5,10-methylene-5,6,7,8-tetrahydrofolate + NADH + H(+) [RHEA:19821]
Member: formate--tetrahydrofolate ligase (EC 6.3.4.3). Genes: fhs (Sps_05297, A0A1S6HXQ1)
  (6S)-5,6,7,8-tetrahydrofolate + formate + ATP = (6R)-10-formyltetrahydrofolate + ADP + phosphate [RHEA:20221]
Member: methylenetetrahydrofolate dehydrogenase (NADP(+)) (EC 1.5.1.5); methenyltetrahydrofolate cyclohydrolase (EC 3.5.4.9). Genes: folD (Sps_01887, A0A1S6HNF6)
  (6R)-5,10-methylene-5,6,7,8-tetrahydrofolate + NADP(+) = (6R)-5,10-methenyltetrahydrofolate + NADPH [RHEA:22812]
  (6R)-5,10-methenyltetrahydrofolate + H2O = (6R)-10-formyltetrahydrofolate + H(+) [RHEA:23700]
